Alpha-glycerophosphate cycle in Dufourea novaeangliae

Class: Phospholipid metabolism. Proteins placed by automatic annotation (unreviewed entries).

Member: glycerol-3-phosphate dehydrogenase (NAD(+)) (EC 1.1.1.8). Genes: WN55_02637 (A0A154PH44)
  sn-glycerol 3-phosphate + NAD(+) = dihydroxyacetone phosphate + NADH + H(+) [RHEA:11092]
